# Base excision repair - Penaeus japonicus (kuruma prawn)
KEGG pathway pja03410
Organism: Penaeus japonicus (kuruma prawn) (Eukaryotes > Animals > other Arthropods > Crustaceans)
Genes are placed on KEGG's reference pathway by orthology. The organism may not use every step.
Class: Genetic Information Processing > Replication and repair

Genes
  PolE1 (122249735): DNA polymerase epsilon catalytic subunit A-like [K02324; EC 2.7.7.7]
  DNApol-epsilon58 (122255613): DNA polymerase epsilon subunit 2-like [K02325; EC 2.7.7.7]
  Chrac-14 (122257633): DNA polymerase epsilon subunit 3-like isoform X1 [K02326; EC 2.7.7.7]
  PolD1 (122255189): DNA polymerase delta catalytic subunit-like isoform X1 [K02327; EC 2.7.7.7]
  PolD2 (122253611): DNA polymerase delta subunit 2-like isoform X1 [K02328]
  122262864: DNA polymerase beta-like [K02330; EC 2.7.7.7, 4.2.99.-]
  PolG1 (122244231): DNA polymerase gamma 1 [K02332; EC 2.7.7.7]
  122260649: DNA polymerase delta subunit 3-like [K03504]
  122263186: DNA polymerase epsilon subunit 4-like [K03506; EC 2.7.7.7]
  122260336: DNA polymerase lambda-like [K03512; EC 2.7.7.7, 4.2.99.-]
  122256122: adenine DNA glycosylase-like [K03575; EC 3.2.2.31]
  122253329: uracil-DNA glycosylase-like [K03648; EC 3.2.2.27]
  122253832: DNA-3-methyladenine glycosylase-like [K03652; EC 3.2.2.21]
  122248498: N-glycosylase/DNA lyase-like [K03660; EC 3.2.2.-, 4.2.99.18]
  122262448: N-glycosylase/DNA lyase-like [K03660; EC 3.2.2.-, 4.2.99.18]
  Fen1 (122261574): flap endonuclease 1-like [K04799; EC 3.1.-.-]
  PCNA (122250646): proliferating cell nuclear antigen-like [K04802]
  PNKP (122255966): uncharacterized protein F21D5.5-like [K08073; EC 3.1.3.32, 2.7.1.78]
  122248754: endonuclease 8-like 1 isoform X1 [K10567; EC 3.2.2.-, 4.2.99.18]
  122256329: endonuclease 8-like 3 [K10569; EC 3.2.2.-, 4.2.99.18]
  DNAlig1 (122263239): DNA ligase 1-like isoform X1 [K10747; EC 6.5.1.1, 6.5.1.6, 6.5.1.7]
  Gnf1 (122262307): replication factor C subunit 1-like isoform X1 [K10754]
  122243029: replication factor C subunit 4-like [K10755]
  RfC4 (122249857): replication factor C subunit 2-like [K10755]
  RfC38 (122246199): replication factor C subunit 3-like isoform X1 [K10756]
  RfC3 (122264519): replication factor C subunit 5-like [K10756]
  122268067: DNA-(apurinic or apyrimidinic site) endonuclease-like [K10771; EC 3.1.11.2]
  122259973: endonuclease III-like protein 1 [K10773; EC 3.2.2.-, 4.2.99.18]
  122259977: endonuclease III-like protein 1 isoform X1 [K10773; EC 3.2.2.-, 4.2.99.18]
  DNAlig3 (122263996): DNA ligase 3-like [K10776; EC 6.5.1.1]
  LOC122243375 (122243375): poly [ADP-ribose] polymerase 2-like isoform X1 [K10798, K28005; EC 2.4.2.-, 2.4.2.30]
  LOC122255602 (122255602): protein mono-ADP-ribosyltransferase PARP3-like [K10798; EC 2.4.2.-]
  LOC122260466 (122260466): protein mono-ADP-ribosyltransferase PARP3-like isoform X1 [K10798; EC 2.4.2.-]
  122261670: protein mono-ADP-ribosyltransferase PARP3-like [K10798; EC 2.4.2.-]
  Smug (122248025): single-strand selective monofunctional uracil DNA glycosylase-like [K10800; EC 3.2.2.-]
  122252450: neurofilament heavy polypeptide-like isoform X1 [K10801; EC 3.2.2.-]
  122253638: high mobility group protein DSP1-like [K10802]
  Dsp1 (122255964): high mobility group protein DSP1-like isoform X1 [K10802]
  122259754: DNA repair protein XRCC1-like isoform X1 [K10803]
  122265347: uncharacterized protein LOC122265347 isoform X1 [K10803]
  gkt (122256902): probable tyrosyl-DNA phosphodiesterase [K10862; EC 3.1.4.-]
  Aptx (122252788): aprataxin-like [K10863; EC 3.6.1.70, 3.6.1.71, 3.6.1.72]
  122248458: poly(ADP-ribose) glycohydrolase ARH3 [K11687; EC 3.2.1.143]
  122247745: trithorax group protein osa-like isoform X1 [K20813; EC 3.2.2.29]
  122255942: uncharacterized protein LOC122255942 [K20813; EC 3.2.2.29]
  122242163: uncharacterized protein LOC122242163 isoform X1 [K24070; EC 2.4.2.30]
